Pyrimidine synthesis in Lactobacillus helveticus H10
Subsystem of AGORA2 Lactobacillus helveticus H10, a genome-scale metabolic model of Lactobacillus helveticus H10, version 2.01. It holds 8 reactions and 15 genes.
Reactions are grouped by the subsystem they have in other AGORA2 strains.

1. Carbamoyl-Phosphate Synthase (Glutamine-Hydrolysing) (CBPS), EC 6.3.5.5
   2 ATP + L-glutamine + H2O + Bicarbonate -> 2 ADP + Carbamoyl phosphate + L-glutamate + 2 H+ + phosphate  (cytoplasm)
   Genes: 767462.3.1005_4.peg or 767462.3.1006_1.peg or 767462.3.797_4.peg or 767462.3.798_1.peg

2. aspartate carbamoyltransferase (ASPCT), EC 2.1.3.2
   L-aspartate + Carbamoyl phosphate -> N-Carbamoyl-L-aspartate + H+ + phosphate  (cytoplasm)
   Genes: 767462.3.795_5.peg

3. Dihydroorotase (DHORTS), EC 3.5.2.3
   (S)-dihydroorotate + H2O <-> N-Carbamoyl-L-aspartate + H+  (cytoplasm)
   Genes: 767462.3.796_6.peg

4. CTP Synthase (Glutamine) (CTPS2), EC 6.3.4.2
   ATP + L-glutamine + H2O + UTP -> ADP + CTP + L-glutamate + 2 H+ + phosphate  (cytoplasm)
   Genes: 767462.3.252_19.peg

5. Fumarate dependent DHORD (DHORDfum), EC 1.3.98.1
   (S)-dihydroorotate + Fumarate -> Orotate + Succinate  (cytoplasm)
   Genes: 767462.3.793_9.peg

6. Orotidine-5-phosphate pyrophosphate phosphoribosyltransferase (OROTPT), EC 2.4.2.10
   Orotate + 5-Phospho-alpha-D-ribose 1-diphosphate -> Orotidine 5-phosphate + Diphosphate  (cytoplasm)
   Genes: 767462.3.791_13.peg

7. Orotidine-5-Phosphate Decarboxylase (OMPDC), EC 4.1.1.23
   H+ + Orotidine 5-phosphate -> CO2 + UMP  (cytoplasm)
   Genes: 767462.3.792_14.peg

8. yUMP synthetase (YUMPS), EC 4.2.1.70
   alpha-D-Ribose 5-phosphate + uracil <-> H2O + Pseudouridine 5-phosphate  (cytoplasm)
   Genes: (LBHH_RS04450 and LBHH_RS01640) or (LBHH_RS07100 and unknown genes and LBHH_RS04865 and LBHH_RS06155 and unknown gene)